A KEGG organism pathway
Organism: Aromatoleum petrolei (Prokaryotes > Bacteria > Betaproteobacteria > Aromatoleum)
The steps and any description are KEGG's general ones. This genome's genes are matched to them by orthology.

Reactions
  2-Chloroethanol => Chloroacetaldehyde. 2-Chloroethanol + 2 Ferricytochrome c <=> Chloroacetaldehyde + 2 Ferrocytochrome c + 2 H+ (R05285, EC 1.1.2.8). Catalysed by alcohol dehydrogenase (cytochrome c): ToN1_41090, ToN1_41650.
  Chloroacetaldehyde => Chloroacetic acid. Chloroacetaldehyde + NAD+ + H2O <=> Chloroacetic acid + NADH + H+ (R05286, EC 1.2.1.3). Catalysed by aldehyde dehydrogenase (NAD+): iad (ToN1_07310), aldA3 (ToN1_12400).
  Chloroacetic acid => Glycolate. Chloroacetic acid + H2O <=> Glycolate + Hydrochloric acid (R05287, EC 3.8.1.2, 3.8.1.3). Catalysed by 2-haloacid dehalogenase: ToN1_10940; haloacetate dehalogenase: ToN1_25970.
  trans-3-Chloro-2-propene-1-ol => trans-3-Chloroallyl aldehyde. trans-3-Chloro-2-propene-1-ol + NAD+ <=> trans-3-Chloroallyl aldehyde + NADH + H+ (R05233, EC 1.1.1.1). Catalysed by S-(hydroxymethyl)glutathione dehydrogenase / alcohol dehydrogenase: ToN1_40590.
  trans-3-Chloroallyl aldehyde => trans-3-Chloroacrylic acid. trans-3-Chloroallyl aldehyde + H2O <=> trans-3-Chloroacrylic acid + 2 H+ (R05237, EC 1.2.1.3). Catalysed by aldehyde dehydrogenase (NAD+): iad, aldA3.
  cis-3-Chloro-2-propene-1-ol => cis-3-Chloroallyl aldehyde. cis-3-Chloro-2-propene-1-ol + NAD+ <=> cis-3-Chloroallyl aldehyde + NADH + H+ (R05234, EC 1.1.1.1). Catalysed by S-(hydroxymethyl)glutathione dehydrogenase / alcohol dehydrogenase: ToN1_40590.
  cis-3-Chloroallyl aldehyde => cis-3-Chloroacrylic acid. cis-3-Chloroallyl aldehyde + H2O <=> cis-3-Chloroacrylic acid + 2 H+ (R05238, EC 1.2.1.3). Catalysed by aldehyde dehydrogenase (NAD+): iad, aldA3.

The pathway described above: Chloroalkane and chloroalkene degradation - Aromatoleum petrolei
KEGG pathway apet00625
Class: Metabolism > Xenobiotics biodegradation and metabolism
